GMP biosynthesis via salvage pathway in Pseudovibrio denitrificans

Class: Purine metabolism. Proteins placed by automatic annotation (unreviewed entries).

Sub-pathway: GMP from guanine
Step 1 of 1: hypoxanthine phosphoribosyltransferase (EC 2.4.2.8); xanthine phosphoribosyltransferase (EC 2.4.2.22). Genes: gpt (SAMN05444141_102574, A0A1I6ZSE8)
  IMP + diphosphate = hypoxanthine + 5-phospho-alpha-D-ribose 1-diphosphate [RHEA:17973]
  GMP + diphosphate = guanine + 5-phospho-alpha-D-ribose 1-diphosphate [RHEA:25424]
  XMP + diphosphate = xanthine + 5-phospho-alpha-D-ribose 1-diphosphate [RHEA:10800]
